UDP-D-glucuronate biosynthesis (from myo-inositol)

Organism: Beta vulgaris
Source: Plant Reactome R-BVU-1119431

Inferred computationally, by protein orthology, from the curated rice pathway; names of forms and residue numbers follow that pathway's proteins.

Parent pathway: Carbohydrate metabolism

Steps in order:

Reaction 1: Myo-inositol oxygenase
Reaction: O2 + Ins → H2O + GlcA
Takes place in: cytosol
Enzyme or catalyst: LOC104902349, inositol oxygenase activity (EC 1.13.99.1)
Where:
  Ins = myo-inositol
  GlcA = D-glucuronate
Followed by: step 2

Reaction 2: Glucuronokinase
Reaction: GlcA + ATP → alpha-D-glucuronate 1-phosphate + ADP
Takes place in: cytosol
Enzyme or catalyst: LOC104896769, glucuronokinase activity (EC 2.7.1.43)
Where:
  alpha-D-glucuronate 1-phosphate = D-glucuronate 1-phosphate
Followed by: step 3

Reaction 3: Glucuronate-1-phosphate uridylyltransferase
Reaction: alpha-D-glucuronate 1-phosphate + UTP → UDP-GlcA + PPi
Takes place in: cytosol
Enzyme or catalyst: LOC104894442, glucuronate-1-phosphate uridylyltransferase activity (EC 2.7.7.44)
Where:
  UDP-GlcA = UDP-alpha-D-glucuronate(3-)

Genes (3): LOC104894442, LOC104896769, LOC104902349